Tyrosine metabolism in Helicobacter pullorum MIT 98 5489
Subsystem of AGORA2 Helicobacter pullorum MIT 98 5489, a genome-scale metabolic model of Helicobacter pullorum MIT 98 5489, version 2.01. It holds 4 reactions and 5 genes.
Reactions are grouped by the subsystem they have in other AGORA2 strains.

reaction | equation | compartment | EC | gene rule | PMID
L_AROND: Arogenate dehydrogenase (NAD+) | L-Arogenate + NAD+ <=> CO2 + NADH + L-tyrosine | cytoplasm | 1.3.1.43 | 537972.5.515_24.peg | -
TYRTA: Tyrosine Transaminase | 2-Oxoglutarate + L-tyrosine <=> 3-(4-hydroxyphenyl)pyruvate + L-glutamate | cytoplasm | 2.6.1.1, 2.6.1.5, 2.6.1.57, 2.6.1.9 | 537972.5.1803_21.peg or 537972.5.351_21.peg or 537972.5.381_17_20.peg or 537972.5.381_17_20.peg | -
PPND: prephenate dehydrogenase | NAD+ + Prephenate => 3-(4-hydroxyphenyl)pyruvate + CO2 + NADH | cytoplasm | 1.3.1.12 | 537972.5.515_24.peg | -
PPND2: PrephenateNADP+ oxidoreductase(decarboxylating) | NADP+ + Prephenate => 3-(4-hydroxyphenyl)pyruvate + CO2 + NADPH | cytoplasm | 1.3.1.13 | 537972.5.peg.515 | -

Genes: 537972.5.515_24.peg, 537972.5.peg.515, 537972.5.1803_21.peg, 537972.5.351_21.peg, 537972.5.381_17_20.peg